Methionine biosynthesis in Limosilactobacillus reuteri sub reuteri DSM 20016

Genome GCF_000016825.1 (Bacilli); 4 of 10 orthologous groups present.

- MetA, Homoserine O-succinyltransferase (COG1897; EC 2.3.1.46): LREU_RS09320 (WP_003669259.1, 275 aa)
- MetC, Cystathionine gamma-synthase (COG0626; EC 2.5.1.48): LREU_RS01540 (WP_003667321.1, 380 aa)
- MetE, Methionine synthase II (cobalamin-independent) (COG0620; EC 2.1.1.14): LREU_RS05680 (WP_003666999.1, 379 aa), LREU_RS09730 (WP_003669376.1, 378 aa)
- MetK, S-adenosylmethionine synthetase (COG0192; EC 2.5.1.6): LREU_RS06785 (WP_003668547.1, 395 aa)
Not found in this genome: ThrA (COG0460), MET2 (COG2021), MET17 (COG2873), MetH1 (COG0646), MetH2 (COG1410), MetK2 (COG1812)
